A KEGG organism pathway
Organism: Pseudodesulfovibrio portus (Prokaryotes > Bacteria > Thermodesulfobacteriota > Pseudodesulfovibrio)
Derived from the reference map by orthology, which does not show that the pathway is active here.

[Reactions]
Succinate <=> Fumarate. Quinone + Succinate <=> Hydroquinone + Fumarate (R02164, EC 1.3.5.1). Catalysed by succinate dehydrogenase flavoprotein subunit: fdrA_1 (JCM14722_05860), fdrA_2 (JCM14722_09080); succinate dehydrogenase iron-sulfur subunit: frdB_1 (JCM14722_05850), frdB_2 (JCM14722_09090); succinate dehydrogenase subunit C: frdC_1 (JCM14722_05870), frdC_2 (JCM14722_09070).
Pyruvate => (S)-2-Acetolactate. (S)-2-Acetolactate + CO2 <=> 2 Pyruvate (R00226, EC 2.2.1.6). Catalysed by acetolactate synthase I/II/III large subunit: ilvB-2 (JCM14722_00720), ilvB-1 (JCM14722_01500); acetolactate synthase I/III small subunit: ilvN-1 (JCM14722_17680), ilvH (JCM14722_00730), JCM14722_01510.
Pyruvate => Acetyl-CoA. 2 Reduced ferredoxin + Acetyl-CoA + CO2 + 2 H+ <=> 2 Oxidized ferredoxin + Pyruvate + CoA (R01196, EC 1.2.7.1, 1.2.7.11). Catalysed by 2-oxoglutarate/2-oxoacid ferredoxin oxidoreductase subunit alpha: JCM14722_18140, JCM14722_31010, porA (JCM14722_03260); 2-oxoglutarate/2-oxoacid ferredoxin oxidoreductase subunit beta: JCM14722_18150, JCM14722_31020, porB (JCM14722_03250); pyruvate-ferredoxin/flavodoxin oxidoreductase: poR_1 (JCM14722_03880), poR_2 (JCM14722_07450), poR_3 (JCM14722_09230).
Butanoyl-CoA <=> Butanoylphosphate. Butanoyl-CoA + Orthophosphate <=> CoA + Butanoylphosphate (R01174, EC 2.3.1.19). Catalysed by phosphate butyryltransferase: ptB (JCM14722_17670).
Butanoic acid <=> Butanoylphosphate. ATP + Butanoic acid <=> ADP + Butanoylphosphate (R01688, EC 2.7.2.7). Catalysed by butyrate kinase: buk (JCM14722_17660).

This pathway is Butanoate metabolism - Pseudodesulfovibrio portus.
KEGG pathway ppor00650
Class: Metabolism > Carbohydrate metabolism
